Starch and sucrose metabolism in Rubeoparvulum massiliense DSM 100479
Subsystem of AGORA2 Rubeoparvulum massiliense DSM 100479, a genome-scale metabolic model of Rubeoparvulum massiliense DSM 100479, version 2.01. It holds 3 reactions and 1 gene.

1. 1,4-beta-D-Glucan glucohydrolase, EC 3.2.1.21
   cellobiose + H2O → 2 D-glucose  (cytosol)

2. Alpha-Glucosidase, EC 3.2.1.20
   H2O + Maltose → 2 D-glucose  (cytosol)

3. maltose O-acetyltransferase, EC 2.3.1.79
   Acetyl-CoA + Maltose ⇌ Acetyl-maltose + CoA  (cytosol)
   Genes: BN1691_RS09340